Glyoxylate and dicarboxylate metabolism - Paroceanicella profunda
KEGG pathway ppru00630
Organism: Paroceanicella profunda (Prokaryotes > Bacteria > Alphaproteobacteria > Paroceanicella)
Derived from the reference map by orthology, which does not show that the pathway is active here.
Class: Metabolism > Carbohydrate metabolism

[Ethylmalonyl pathway (module M00373, complete in this genome)]
(1) Acetyl-CoA => Acetoacetyl-CoA. 2 Acetyl-CoA <=> CoA + Acetoacetyl-CoA (R00238, EC 2.3.1.9). Catalysed by acetyl-CoA C-acetyltransferase: FDP22_10400, FDP22_10990, FDP22_21055, FDP22_24020.
(2) Acetoacetyl-CoA => (R)-3-Hydroxybutanoyl-CoA. (R)-3-Hydroxybutanoyl-CoA + NADP+ <=> Acetoacetyl-CoA + NADPH + H+ (R01977, EC 1.1.1.36). Catalysed by acetoacetyl-CoA reductase: FDP22_10395.
(3) (R)-3-Hydroxybutanoyl-CoA => Crotonoyl-CoA. (R)-3-Hydroxybutanoyl-CoA <=> Crotonoyl-CoA + H2O (R03027, EC 4.2.1.55). Catalysed by 3-hydroxybutyryl-CoA dehydratase: FDP22_11095.
(4) Crotonoyl-CoA => (2S)-Ethylmalonyl-CoA. (2S)-Ethylmalonyl-CoA + NADP+ <=> Crotonoyl-CoA + CO2 + NADPH + H+ (R09291, EC 1.3.1.85). Catalysed by crotonyl-CoA carboxylase/reductase: ccrA (FDP22_03530).
(5) (2S)-Ethylmalonyl-CoA <=> (2R)-Ethylmalonyl-CoA (R09979, EC 5.1.99.1). Catalysed by methylmalonyl-CoA/ethylmalonyl-CoA epimerase: mce (FDP22_09700), FDP22_22010.
(6) (2R)-Ethylmalonyl-CoA <=> (2S)-Methylsuccinyl-CoA (R09292, EC 5.4.99.63). Catalysed by ethylmalonyl-CoA mutase: FDP22_03525.
(7) (2S)-Methylsuccinyl-CoA => 2-Methylfumaryl-CoA. (2S)-Methylsuccinyl-CoA + Electron-transferring flavoprotein <=> 2-Methylfumaryl-CoA + Reduced electron-transferring flavoprotein (R09293, EC 1.3.8.12). Catalysed by (2S)-methylsuccinyl-CoA dehydrogenase: FDP22_10630.
(8) 2-Methylfumaryl-CoA => L-erythro-3-Methylmalyl-CoA. L-erythro-3-Methylmalyl-CoA <=> 2-Methylfumaryl-CoA + H2O (R05076, EC 4.2.1.148). Catalysed by 2-methylfumaryl-CoA hydratase: FDP22_03655.
(9) L-erythro-3-Methylmalyl-CoA => Propanoyl-CoA + Glyoxylate. Propanoyl-CoA + Glyoxylate <=> L-erythro-3-Methylmalyl-CoA (R00934, EC 4.1.3.24). Catalysed by malyl-CoA/(S)-citramalyl-CoA lyase: FDP22_10475.
(10) Glyoxylate <=> L-Malyl-CoA. L-Malyl-CoA <=> Acetyl-CoA + Glyoxylate (R00473, EC 4.1.3.24). Catalysed by malyl-CoA/(S)-citramalyl-CoA lyase: FDP22_10475.
(11) L-Malyl-CoA => (S)-Malate. L-Malyl-CoA + H2O <=> (S)-Malate + CoA (R10612, EC 3.1.2.30). Catalysed by (3S)-malyl-CoA thioesterase: FDP22_03640.
(12) From the product of step 9: Propanoyl-CoA => (S)-Methylmalonyl-CoA. ATP + Propanoyl-CoA + HCO3- <=> ADP + Orthophosphate + (S)-Methylmalonyl-CoA (R01859, EC 6.4.1.3). Catalysed by propionyl-CoA carboxylase alpha subunit: FDP22_20130; propionyl-CoA carboxylase beta subunit: FDP22_20160.
(13) (S)-Methylmalonyl-CoA => (R)-Methylmalonyl-CoA. (R)-Methylmalonyl-CoA <=> (S)-Methylmalonyl-CoA (R02765, EC 5.1.99.1). Catalysed by methylmalonyl-CoA/ethylmalonyl-CoA epimerase: mce, FDP22_22010.
(14) (R)-Methylmalonyl-CoA <=> Succinyl-CoA (R00833, EC 5.4.99.2). Catalysed by methylmalonyl-CoA mutase: scpA (FDP22_20120).

[Photorespiration (module M00532, partly present)]
(1) D-Ribulose 1,5-bisphosphate => 2-Phosphoglycolate + 3-Phospho-D-glycerate. D-Ribulose 1,5-bisphosphate + Oxygen <=> 3-Phospho-D-glycerate + 2-Phosphoglycolate (R03140, EC 4.1.1.39). Catalysed by ribulose-bisphosphate carboxylase large chain: FDP22_13905; ribulose-bisphosphate carboxylase small chain: FDP22_13900.
(2) 2-Phosphoglycolate => Glycolate. 2-Phosphoglycolate + H2O <=> Glycolate + Orthophosphate (R01334, EC 3.1.3.18). Catalysed by phosphoglycolate phosphatase: FDP22_00125, FDP22_01560, FDP22_10845, FDP22_14090.
(3) Glycolate + Oxygen <=> Glyoxylate + Hydrogen peroxide (R00475, EC 1.1.3.15). Catalysed by glycolate dehydrogenase FAD-linked subunit: FDP22_02830; glycolate dehydrogenase FAD-binding subunit: FDP22_02825; glycolate dehydrogenase iron-sulfur subunit: glcF (FDP22_02820).
(4) Hydrogen peroxide => Oxygen. 2 Hydrogen peroxide <=> Oxygen + 2 H2O (R00009, EC 1.11.1.6). Catalysed by catalase: FDP22_00480, FDP22_14590.
(5) From the product of step 3: Glyoxylate + L-Glutamate => 2-Oxoglutarate + Glycine. Glycine + 2-Oxoglutarate <=> Glyoxylate + L-Glutamate (R00372, EC 2.6.1.44). Catalysed by alanine-glyoxylate transaminase / serine-glyoxylate transaminase / serine-pyruvate transaminase: FDP22_06380.
Alternative to step 5: Glyoxylate => Glycine. L-Alanine + Glyoxylate <=> Pyruvate + Glycine (R00369, EC 2.6.1.44). Catalysed by alanine-glyoxylate transaminase / serine-glyoxylate transaminase / serine-pyruvate transaminase: FDP22_06380.
(6) Glycine => L-Serine. 5,10-Methylenetetrahydrofolate + Glycine + H2O <=> Tetrahydrofolate + L-Serine (R00945, EC 2.1.2.1). Catalysed by glycine hydroxymethyltransferase: FDP22_02140, FDP22_10745.
(7) L-Serine + Glyoxylate <=> Hydroxypyruvate + Glycine (R00588, EC 2.6.1.45). Catalysed by alanine-glyoxylate transaminase / serine-glyoxylate transaminase / serine-pyruvate transaminase: FDP22_06380.
(8) Hydroxypyruvate => D-Glycerate. D-Glycerate + NAD+ <=> Hydroxypyruvate + NADH + H+ (R01388, EC 1.1.1.26, 1.1.1.81). Catalysed by glyoxylate reductase: FDP22_07280; glyoxylate/hydroxypyruvate reductase: FDP22_02090, FDP22_07945, FDP22_17030, FDP22_22115. Alternatively: D-Glycerate + NADP+ <=> Hydroxypyruvate + NADPH + H+ (R01392, EC 1.1.1.79, 1.1.1.81). Catalysed by glyoxylate/hydroxypyruvate reductase: FDP22_02090, FDP22_07945, FDP22_17030, FDP22_22115.
(9) D-Glycerate => 3-Phospho-D-glycerate. Reaction R01514. No gene is listed for this step.
(10) From the product of step 7: Glycine => Ammonia. Glycine + Tetrahydrofolate + NAD+ <=> 5,10-Methylenetetrahydrofolate + Ammonia + CO2 + NADH + H+ (R01221, EC 1.4.1.27). Catalysed by dihydrolipoyl dehydrogenase: lpdA (FDP22_03590), lpdA (FDP22_13030); glycine cleavage system H protein: FDP22_04380.

[Methylaspartate cycle (module M00740, partly present)]
(1) Oxaloacetate + Acetyl-CoA <=> Citrate. Citrate + CoA <=> Acetyl-CoA + H2O + Oxaloacetate (R00351, EC 2.3.3.1). Catalysed by citrate synthase: gltA (FDP22_13715).
(2) Citrate <=> cis-Aconitate. Citrate <=> cis-Aconitate + H2O (R01325, EC 4.2.1.3). Catalysed by aconitate hydratase A / 2-methylisocitrate dehydratase: acnA (FDP22_14265).
(3) cis-Aconitate <=> Isocitrate. Isocitrate <=> cis-Aconitate + H2O (R01900, EC 4.2.1.3). Catalysed by aconitate hydratase A / 2-methylisocitrate dehydratase: acnA.
(4) Isocitrate => Oxalosuccinate. Isocitrate + NADP+ <=> Oxalosuccinate + NADPH + H+ (R01899, EC 1.1.1.42). Catalysed by isocitrate dehydrogenase: FDP22_13605, FDP22_21865.
(5) Oxalosuccinate => 2-Oxoglutarate. Oxalosuccinate <=> 2-Oxoglutarate + CO2 (R00268, EC 1.1.1.42). Catalysed by isocitrate dehydrogenase: FDP22_13605, FDP22_21865.
(6) 2-Oxoglutarate => L-Glutamate. L-Glutamate + NADP+ + H2O <=> 2-Oxoglutarate + Ammonia + NADPH + H+ (R00248, EC 1.4.1.3). Catalysed by glutamate dehydrogenase (NAD(P)+): FDP22_00140.
(7) L-Glutamate => L-threo-3-Methylaspartate. Reaction R00262. No gene is listed for this step.
(8) L-threo-3-Methylaspartate => Mesaconate. Reaction R03696. No gene is listed for this step.
(9) Mesaconate => 2-Methylfumaryl-CoA. Reaction R10904. No gene is listed for this step.
(10) 2-Methylfumaryl-CoA => L-erythro-3-Methylmalyl-CoA. Reaction R05076 (FDP22_03655), as in step 8 of module M00373.
(11) L-erythro-3-Methylmalyl-CoA => Glyoxylate. Reaction R00934 (FDP22_10475), as in step 9 of module M00373.
(12) Glyoxylate + Acetyl-CoA <=> L-Malyl-CoA. Reaction R00473 (FDP22_10475), as in step 10 of module M00373.
(13) L-Malyl-CoA => (S)-Malate. Reaction R10612 (FDP22_03640), as in step 11 of module M00373.
(14) (S)-Malate <=> Oxaloacetate. (S)-Malate + NAD+ <=> Oxaloacetate + NADH + H+ (R00342, EC 1.1.1.37). Catalysed by malate dehydrogenase: mdh (FDP22_03625).

[Further reactions]
(S)-Malate <=> Glyoxylate. (S)-Malate + CoA <=> Acetyl-CoA + H2O + Glyoxylate (R00472, EC 2.3.3.9). Catalysed by malate synthase: FDP22_13555.
Formate <=> CO2. Formate + NAD+ <=> H+ + CO2 + NADH (R00519, EC 1.17.1.9). Catalysed by formate dehydrogenase major subunit: FDP22_08200, FDP22_11980; formate dehydrogenase iron-sulfur subunit: FDP22_11975; formate dehydrogenase subunit gamma: FDP22_11970; formate dehydrogenase beta subunit: FDP22_08205.
Glycolate <=> Glyoxylate. Glycolate + NADP+ <=> Glyoxylate + NADPH + H+ (R00465, EC 1.1.1.79). Catalysed by glyoxylate/hydroxypyruvate reductase: FDP22_02090, FDP22_07945, FDP22_17030, FDP22_22115.
Glycolate => Glyoxylate. Glycolate + Acceptor <=> Glyoxylate + Reduced acceptor (R00476, EC 1.1.99.14). Catalysed by glycolate dehydrogenase FAD-linked subunit: FDP22_02830; glycolate dehydrogenase FAD-binding subunit: FDP22_02825; glycolate dehydrogenase iron-sulfur subunit: glcF.
Glycolate <=> Glyoxylate. Glycolate + NAD+ <=> Glyoxylate + NADH + H+ (R00717, EC 1.1.1.26). Catalysed by glyoxylate reductase: FDP22_07280.
L-Glutamate => L-Glutamine. ATP + L-Glutamate + Ammonia <=> ADP + Orthophosphate + L-Glutamine (R00253, EC 6.3.1.2). Catalysed by glutamine synthetase: FDP22_03315, FDP22_04905, FDP22_08515, FDP22_09065, glnA (FDP22_13820), glnT (FDP22_15455).
D-Glycerate => 2-Phospho-D-glycerate. D-Glycerate + ATP <=> 2-Phospho-D-glycerate + ADP (R08572, EC 2.7.1.165). Catalysed by glycerate 2-kinase: FDP22_11415.
Acetate => Acetyl-CoA. ATP + Acetate + CoA <=> AMP + Diphosphate + Acetyl-CoA (R00235, EC 6.2.1.1). Catalysed by acetyl-CoA synthetase: FDP22_03585, acs (FDP22_08735).
4-Hydroxy-2-oxoglutarate <=> Pyruvate + Glyoxylate (R00470, EC 4.1.3.42). Catalysed by 2-dehydro-3-deoxyphosphogluconate aldolase / (4S)-4-hydroxy-2-oxoglutarate aldolase: eda (FDP22_06235).
N-Formylderivatives => Formate. N-Formyl-L-glutamate + H2O <=> Formate + L-Glutamate (R00525, EC 3.5.1.68). Catalysed by N-formylglutamate deformylase: hutG (FDP22_01310).
N-Formylderivatives => Formate. 10-Formyltetrahydrofolate + H2O <=> Formate + Tetrahydrofolate (R00944, EC 3.5.1.10). Catalysed by formyltetrahydrofolate deformylase: purU (FDP22_01325).
meso-Tartaric acid <=> 2-Hydroxy-3-oxosuccinate. meso-Tartaric acid + NAD+ <=> 2-Hydroxy-3-oxosuccinate + NADH + H+ (R02545, EC 1.1.1.93). Catalysed by tartrate dehydrogenase/decarboxylase / D-malate dehydrogenase: FDP22_18105.
(R,R)-Tartaric acid <=> 2-Hydroxy-3-oxosuccinate. (R,R)-Tartaric acid + NAD+ <=> 2-Hydroxy-3-oxosuccinate + NADH + H+ (R06180, EC 1.1.1.93). Catalysed by tartrate dehydrogenase/decarboxylase / D-malate dehydrogenase: FDP22_18105.

[Modules complete in this genome]
Ethylmalonyl pathway (M00373)
Propanoyl-CoA metabolism, propanoyl-CoA => succinyl-CoA (M00741)
